Pathway: Base excision repair - Rhodobacterales bacterium HKCCA1288
KEGG pathway rbx03410
Organism: Rhodobacterales bacterium HKCCA1288 (Prokaryotes > Bacteria > Alphaproteobacteria > unclassified Rhodobacterales)
Projected from a reference pathway through KEGG orthologs, so not all of it need apply to this organism.
Class: Genetic Information Processing > Replication and repair

Base excision repair (BER) is the predominant DNA damage repair pathway for the processing of small base lesions, derived from oxidation and alkylation damages. BER is normally defined as DNA repair initiated by lesion-specific DNA glycosylases and completed by either of the two sub-pathways: short-patch BER where only one nucleotide is replaced and long-patch BER where 2-13 nucleotides are replaced. Each sub-pathway of BER relies on the formation of protein complexes that assemble at the site of the DNA lesion and facilitate repair in a coordinated fashion. This process of complex formation appears to provide an increase in specificity and efficiency to the BER pathway, thereby facilitating the maintenance of genome integrity by preventing the accumulation of highly toxic repair intermediates.

## Genes
* nth (I3V23_03970): endonuclease III [K10773; EC 3.2.2.-, 4.2.99.18]
* mutY (I3V23_08165): A/G-specific adenine glycosylase [K03575; EC 3.2.2.31]
* mutM (I3V23_09990): bifunctional DNA-formamidopyrimidine glycosylase/DNA-(apurinic or apyrimidinic site) lyase [K10563; EC 3.2.2.23, 4.2.99.18]
* I3V23_03185: DNA-3-methyladenine glycosylase 2 family protein [K01247; EC 3.2.2.21]
* I3V23_08445: DNA-3-methyladenine glycosylase I [K01246; EC 3.2.2.20]
* I3V23_07365: uracil-DNA glycosylase [K21929; EC 3.2.2.27]
* xth (I3V23_02350): exodeoxyribonuclease III [K01142; EC 3.1.11.2]
* I3V23_08090: exodeoxyribonuclease III [K01142; EC 3.1.11.2]
* polA (I3V23_03935): DNA polymerase I [K02335; EC 2.7.7.7]
* recJ (I3V23_12200): single-stranded-DNA-specific exonuclease RecJ [K07462; EC 3.1.-.-]
* ligA (I3V23_01360): NAD-dependent DNA ligase LigA [K01972; EC 6.5.1.2]
